One subsystem of EMBL GEMs Mycobacterium goodii X7B, a genome-scale metabolic model of Mycobacterium goodii X7B: 22 reactions and 25 genes.
The model file names no subsystems; reactions are grouped by the subsystem or pathway that their identifiers have in BiGG, VMH, KEGG or MetaCyc, so a group may be only a fragment of its pathway.

reaction | equation | compartment | EC | gene rule | PMID
Adenylosuccinate synthase | L-Aspartate + GTP + IMP -> N6-(1,2-Dicarboxyethyl)-AMP + GDP + 2 H+ + Phosphate | cytosol | 6.3.4.4 | WP_049743190.1 | -
Adenylsuccinate lyase | N6-(1,2-Dicarboxyethyl)-AMP <-> AMP + Fumarate | cytosol | 4.3.2.2 | WP_049748694.1 | -
Adenylosuccinate lyase | (S)-2-[5-Amino-1-(5-phospho-D-ribosyl)imidazole-4-carboxamido]succinate <-> 5-Amino-1-(5-Phospho-D-ribosyl)imidazole-4-carboxamide + Fumarate | cytosol | 4.3.2.2 | WP_049748694.1 | -
Phosphoribosylaminoimidazolecarboxamide formyltransferase | 10-Formyltetrahydrofolate + 5-Amino-1-(5-Phospho-D-ribosyl)imidazole-4-carboxamide <-> 5-Formamido-1-(5-phospho-D-ribosyl)imidazole-4-carboxamide + 5,6,7,8-Tetrahydrofolate | cytosol | 2.1.2.3 | WP_049745084.1 | -
IMP cyclohydrolase | H2O + IMP <-> 5-Formamido-1-(5-phospho-D-ribosyl)imidazole-4-carboxamide | cytosol | 3.5.4.10 | WP_049745084.1 | -
Phosphoribosylglycinamide formyltransferase | 10-Formyltetrahydrofolate + N1-(5-Phospho-D-ribosyl)glycinamide <-> N2-Formyl-N1-(5-phospho-D-ribosyl)glycinamide + H+ + 5,6,7,8-Tetrahydrofolate | cytosol | 2.1.2.2 | WP_049743185.1 or WP_049745083.1 | -
Phosphoribosylformylglycinamidine synthase | ATP + N2-Formyl-N1-(5-phospho-D-ribosyl)glycinamide + L-Glutamine + H2O -> ADP + 2-(Formamido)-N1-(5-phospho-D-ribosyl)acetamidine + L-Glutamate + H+ + Phosphate | cytosol | 6.3.5.3 | WP_049744834.1 and WP_049744841.1 | -
Phosphoribosylaminoimidazole synthase | ATP + 2-(Formamido)-N1-(5-phospho-D-ribosyl)acetamidine -> ADP + 5-amino-1-(5-phospho-D-ribosyl)imidazole + 2 H+ + Phosphate | cytosol | 6.3.3.1 | WP_049744850.1 | -
Aspartate carbamoyltransferase | L-Aspartate + Carbamoyl phosphate -> N-Carbamoyl-L-aspartate + H+ + Phosphate | cytosol | 2.1.3.2 | WP_049746994.1 | -
Dihydroorotase | (S)-Dihydroorotate + H2O <-> N-Carbamoyl-L-aspartate + H+ | cytosol | 3.5.2.3 | WP_049746403.1 or WP_049746993.1 | -
CTP synthase (glutamine) | ATP + L-Glutamine + H2O + UTP -> ADP + CTP + L-Glutamate + 2 H+ + Phosphate | cytosol | 6.3.4.2 | WP_049748924.1 | -
Dihydoorotic acid dehydrogenase (quinone8) | (S)-Dihydroorotate + Ubiquinone-8 -> Orotate + Ubiquinol-8 | cytosol | - | WP_049746084.1 | -
Orotate phosphoribosyltransferase | Orotidine 5'-phosphate + Diphosphate <-> Orotate + 5-Phospho-alpha-D-ribose 1-diphosphate | cytosol | 2.4.2.10 | WP_049743735.1 | -
Glutamine phosphoribosyldiphosphate amidotransferase | L-Glutamine + H2O + 5-Phospho-alpha-D-ribose 1-diphosphate -> L-Glutamate + Diphosphate + 5-Phospho-beta-D-ribosylamine | cytosol | 2.4.2.14 | WP_049744848.1 or WP_049746868.1 | -
Phosphoribosylglycinamide synthase | ATP + Glycine + 5-Phospho-beta-D-ribosylamine <-> ADP + N1-(5-Phospho-D-ribosyl)glycinamide + H+ + Phosphate | cytosol | 6.3.4.13 | WP_049744818.1 | -
GAR transformylase-T | ATP + Formate + N1-(5-Phospho-D-ribosyl)glycinamide -> ADP + N2-Formyl-N1-(5-phospho-D-ribosyl)glycinamide + H+ + Phosphate | cytosol | 2.1.2.- | WP_049745287.1 | -
Dihydroorotic acid (menaquinone-8) | (S)-Dihydroorotate + Menaquinone 8 -> Menaquinol 8 + Orotate | cytosol | - | WP_049746084.1 | -
IMP dehydrogenase | H2O + IMP + NAD+ -> H+ + NADH + Xanthosine 5'-phosphate | cytosol | 1.1.1.205 | WP_049746521.1 and WP_049748053.1 and WP_049748054.1 | -
GMP synthase | ATP + Ammonium + Xanthosine 5'-phosphate -> AMP + GMP + 2 H+ + Diphosphate | cytosol | 6.3.5.2 | WP_049746070.1 | -
GMP synthase | ATP + L-Glutamine + H2O + Xanthosine 5'-phosphate -> AMP + L-Glutamate + GMP + 2 H+ + Diphosphate | cytosol | 6.3.5.2 | WP_049746070.1 or WP_049748046.1 | -
Orotidine-5'-phosphate decarboxylase | H+ + Orotidine 5'-phosphate -> CO2 + UMP | cytosol | 4.1.1.23 | WP_049746989.1 | -
Phosphoribosylaminoimidazolesuccinocarboxamide synthase | 5-amino-1-(5-phospho-D-ribosyl)imidazole-4-carboxylate + L-Aspartate + ATP -> (S)-2-[5-Amino-1-(5-phospho-D-ribosyl)imidazole-4-carboxamido]succinate + ADP + H+ + Phosphate | cytosol | 6.3.2.6 | WP_049744827.1 | -

Genes: WP_049748694.1, WP_049743190.1, WP_049745084.1, WP_049746994.1, WP_049748924.1, WP_049746084.1, WP_049746403.1, WP_049746993.1, WP_049743185.1, WP_049745083.1, WP_049745287.1, WP_049744848.1, WP_049746868.1, WP_049746070.1, WP_049748046.1, WP_049746521.1, WP_049748053.1, WP_049748054.1, WP_049746989.1, WP_049743735.1, WP_049744818.1, WP_049744850.1, WP_049744827.1, WP_049744834.1, WP_049744841.1

Subsystem: Purine and Pyrimidine Biosynthesis